Organism: Marchantia polymorpha
Source: MapMan bin assignment (PLAZA 5.0)

Genes assigned to this bin (1):
- Mapoly0076s0060

MapMan bin: Protein biosynthesis > mRNA quality control > NGD No-Go Decay > Ribosome-associated Quality Control (RQC) complex > E3 ubiquitin ligase component LTN1
Identifier: 17.3.3.2.1
Parent bin: Protein biosynthesis > mRNA quality control > NGD No-Go Decay > Ribosome-associated Quality Control (RQC) complex
